# Predicted complex C1orf52-CACTIN-DHX8-HIVEP1 and others
Organism: Homo sapiens
Complex Portal accession: CPX-14653

Components:
1. SLU7 (Pre-mRNA-splicing factor SLU7, UniProt O95391)
2. HIVEP1 (Zinc finger protein 40, UniProt P15822)
3. DHX8 (ATP-dependent RNA helicase DHX8, UniProt Q14562)
4. LHFPL2 (LHFPL tetraspan subfamily member 2 protein, UniProt Q6ZUX7)
5. RAB43 (Ras-related protein Rab-43, UniProt Q86YS6)
6. C1orf52 (UPF0690 protein C1orf52, UniProt Q8N6N3)
7. CACTIN (Splicing factor Cactin, UniProt Q8WUQ7)
8. ZNF830 (Zinc finger protein 830, UniProt Q96NB3)
9. NUDCD1 (NudC domain-containing protein 1, UniProt Q96RS6)
10. STEEP1 (STING ER exit protein, UniProt Q9H5V9)

hu.MAP: huMAP3_15164.1
Evidence: machine learning method evidence used in automatic assertion (ECO:0008004)